Folate biosynthesis - Hydrogenophilus thermoluteolus
KEGG pathway htl00790
Organism: Hydrogenophilus thermoluteolus (Prokaryotes > Bacteria > other Pseudomonadota > Hydrogenophilus)
Genes are placed on KEGG's reference pathway by orthology. The organism may not use every step.
Class: Metabolism > Metabolism of cofactors and vitamins

PreQ1 biosynthesis, GTP => 7-Aminomethyl-7-deazaguanine (module M00988, complete in this genome):
1. GTP => Formamidopyrimidine nucleoside triphosphate. GTP + H2O <=> Formamidopyrimidine nucleoside triphosphate (R00428, EC 3.5.4.16). Catalysed by GTP cyclohydrolase IB: HPTL_0318.
2. Formamidopyrimidine nucleoside triphosphate => 2,5-Diaminopyrimidine nucleoside triphosphate. Formamidopyrimidine nucleoside triphosphate + H2O <=> 2,5-Diaminopyrimidine nucleoside triphosphate + Formate (R05046, EC 3.5.4.16). Catalysed by GTP cyclohydrolase IB: HPTL_0318.
3. 2,5-Diaminopyrimidine nucleoside triphosphate <=> 2,5-Diamino-6-(5'-triphosphoryl-3',4'-trihydroxy-2'-oxopentyl)-amino-4-oxopyrimidine (R05048, EC 3.5.4.16). Catalysed by GTP cyclohydrolase IB: HPTL_0318.
4. 2,5-Diamino-6-(5'-triphosphoryl-3',4'-trihydroxy-2'-oxopentyl)-amino-4-oxopyrimidine => 7,8-Dihydroneopterin 3'-triphosphate. 7,8-Dihydroneopterin 3'-triphosphate + H2O <=> 2,5-Diamino-6-(5'-triphosphoryl-3',4'-trihydroxy-2'-oxopentyl)-amino-4-oxopyrimidine (R04639, EC 3.5.4.16). Catalysed by GTP cyclohydrolase IB: HPTL_0318.
5. 7,8-Dihydroneopterin 3'-triphosphate => 6-Carboxy-5,6,7,8-tetrahydropterin. 7,8-Dihydroneopterin 3'-triphosphate + H2O <=> 6-Carboxy-5,6,7,8-tetrahydropterin + Acetaldehyde + Triphosphate (R09959, EC 4.1.2.50). Catalysed by 6-pyruvoyltetrahydropterin/6-carboxytetrahydropterin synthase: HPTL_0882.
6. 6-Carboxy-5,6,7,8-tetrahydropterin => 7-Carboxy-7-carbaguanine. 6-Carboxy-5,6,7,8-tetrahydropterin <=> 7-Carboxy-7-carbaguanine + Ammonia (R10002, EC 4.3.99.3). Catalysed by 7-carboxy-7-deazaguanine synthase: HPTL_1771.
7. 7-Carboxy-7-carbaguanine => 7-Cyano-7-carbaguanine. 2 ATP + Ammonia + 7-Carboxy-7-carbaguanine <=> 2 AMP + 2 Diphosphate + 7-Cyano-7-carbaguanine (R09978, EC 6.3.4.20). Catalysed by 7-cyano-7-deazaguanine synthase: HPTL_1770.
8. 7-Cyano-7-carbaguanine => 7-Aminomethyl-7-carbaguanine. 7-Aminomethyl-7-carbaguanine + 2 NADP+ <=> 7-Cyano-7-carbaguanine + 2 NADPH + 2 H+ (R07605, EC 1.7.1.13). Catalysed by 7-cyano-7-deazaguanine reductase: HPTL_1741.

Molybdenum cofactor biosynthesis, GTP => molybdenum cofactor (module M00880, complete in this genome):
1. GTP => (8S)-3',8-Cyclo-7,8-dihydroguanosine 5'-triphosphate. GTP + S-Adenosyl-L-methionine + Reduced acceptor <=> (8S)-3',8-Cyclo-7,8-dihydroguanosine 5'-triphosphate + 5'-Deoxyadenosine + L-Methionine + Acceptor (R09394, EC 4.1.99.22). Catalysed by GTP 3',8-cyclase: moaA (HPTL_1231).
2. (8S)-3',8-Cyclo-7,8-dihydroguanosine 5'-triphosphate => Precursor Z. (8S)-3',8-Cyclo-7,8-dihydroguanosine 5'-triphosphate + H2O <=> Precursor Z + Diphosphate (R11372, EC 4.6.1.17). Catalysed by cyclic pyranopterin monophosphate synthase: moaC (HPTL_1464).
3. Precursor Z => Molybdopterin. Precursor Z + 2 Thiocarboxy-[sulfur-carrier protein] <=> Molybdopterin + 2 Sulfur-carrier protein (R09395, EC 2.8.1.12). Catalysed by molybdopterin synthase catalytic subunit: HPTL_0592.
4. Molybdopterin => Adenylated molybdopterin. ATP + Molybdopterin <=> Diphosphate + Adenylated molybdopterin (R09726, EC 2.7.7.75). Catalysed by molybdopterin adenylyltransferase: HPTL_0697.
5. Adenylated molybdopterin => Molybdoenzyme molybdenum cofactor. Adenylated molybdopterin + Molybdate <=> Molybdoenzyme molybdenum cofactor + AMP + H2O (R09735, EC 2.10.1.1). Catalysed by molybdopterin molybdotransferase: HPTL_0590, HPTL_1664.

Tetrahydrofolate biosynthesis, GTP => THF (module M00126, partly present):
1. GTP => Formamidopyrimidine nucleoside triphosphate. Reaction R00428 (HPTL_0318), as in step 1 of module M00988.
2. Formamidopyrimidine nucleoside triphosphate => 2,5-Diaminopyrimidine nucleoside triphosphate. Reaction R05046 (HPTL_0318), as in step 2 of module M00988.
3. 2,5-Diaminopyrimidine nucleoside triphosphate => 2,5-Diamino-6-(5'-triphosphoryl-3',4'-trihydroxy-2'-oxopentyl)-amino-4-oxopyrimidine. Reaction R05048 (HPTL_0318), as in step 3 of module M00988.
4. 2,5-Diamino-6-(5'-triphosphoryl-3',4'-trihydroxy-2'-oxopentyl)-amino-4-oxopyrimidine => 7,8-Dihydroneopterin 3'-triphosphate. Reaction R04639 (HPTL_0318), as in step 4 of module M00988.
5. 7,8-Dihydroneopterin 3'-triphosphate => Dihydroneopterin phosphate. Reaction R04638. No gene is listed for this step.
6. Dihydroneopterin phosphate => 7,8-Dihydroneopterin. Reaction R04621. No gene is listed for this step.
7. 7,8-Dihydroneopterin => 6-(Hydroxymethyl)-7,8-dihydropterin. 7,8-Dihydroneopterin <=> Glycolaldehyde + 6-(Hydroxymethyl)-7,8-dihydropterin (R03504, EC 4.1.2.25). Catalysed by 7,8-dihydroneopterin aldolase/epimerase/oxygenase: HPTL_1699.
8. 6-(Hydroxymethyl)-7,8-dihydropterin => 6-Hydroxymethyl-7,8-dihydropterin diphosphate. ATP + 6-(Hydroxymethyl)-7,8-dihydropterin <=> AMP + 6-Hydroxymethyl-7,8-dihydropterin diphosphate (R03503, EC 2.7.6.3). Catalysed by 2-amino-4-hydroxy-6-hydroxymethyldihydropteridine diphosphokinase: HPTL_1616.
9. From the product of step 7: 6-(Hydroxymethyl)-7,8-dihydropterin => Dihydropteroate. 6-(Hydroxymethyl)-7,8-dihydropterin + 4-Aminobenzoate <=> Dihydropteroate + H2O (R03066, EC 2.5.1.15). Catalysed by dihydropteroate synthase: dhpS (HPTL_1185).
10. From the product of step 8: 6-Hydroxymethyl-7,8-dihydropterin diphosphate => Dihydropteroate. 6-Hydroxymethyl-7,8-dihydropterin diphosphate + 4-Aminobenzoate <=> Diphosphate + Dihydropteroate (R03067, EC 2.5.1.15). Catalysed by dihydropteroate synthase: dhpS.
11. Dihydropteroate => Dihydrofolate. ATP + Dihydropteroate + L-Glutamate <=> ADP + Orthophosphate + Dihydrofolate (R02237, EC 6.3.2.12, 6.3.2.17). Catalysed by dihydrofolate synthase / folylpolyglutamate synthase: HPTL_1212.
12. Dihydrofolate <=> Tetrahydrofolate. Tetrahydrofolate + NAD+ <=> Dihydrofolate + NADH + H+ (R00936, EC 1.5.1.3). Catalysed by dihydrofolate reductase: HPTL_0909. Alternatively: Tetrahydrofolate + NADP+ <=> Dihydrofolate + NADPH + H+ (R00939, EC 1.5.1.3). Catalysed by dihydrofolate reductase: HPTL_0909.

Further reactions:
* GTP => 2,5-Diamino-6-(5-phospho-D-ribosylamino)pyrimidin-4(3H)-one. GTP + 4 H2O <=> Formate + 2,5-Diamino-6-(5-phospho-D-ribosylamino)pyrimidin-4(3H)-one + 2 Orthophosphate (R00425, EC 3.5.4.25). Catalysed by 3,4-dihydroxy 2-butanone 4-phosphate synthase / GTP cyclohydrolase II: HPTL_2038.
* 7,8-Dihydroneopterin 3'-triphosphate => 6-Pyruvoyltetrahydropterin. 7,8-Dihydroneopterin 3'-triphosphate <=> 6-Pyruvoyltetrahydropterin + Triphosphate (R04286, EC 4.2.3.12). Catalysed by 6-pyruvoyltetrahydropterin/6-carboxytetrahydropterin synthase: HPTL_0882.
* 7,8-Dihydroneopterin => 7,8-Dihydroxanthopterin. 7,8-Dihydroneopterin + Oxygen <=> 7,8-Dihydroxanthopterin + Formate + Glycolaldehyde (R11037, EC 1.13.11.81). Catalysed by 7,8-dihydroneopterin aldolase/epimerase/oxygenase: HPTL_1699.
* 7,8-Dihydroneopterin <=> 7,8-Dihydromonapterin (R11073, EC 5.1.99.8). Catalysed by 7,8-dihydroneopterin aldolase/epimerase/oxygenase: HPTL_1699.
* Dihydrofolate <=> Folate. Dihydrofolate + NAD+ <=> Folate + NADH + H+ (R02235, EC 1.5.1.3). Catalysed by dihydrofolate reductase: HPTL_0909.
* Folate => Tetrahydrofolate. Tetrahydrofolate + 2 NAD+ <=> Folate + 2 NADH + 2 H+ (R00937, EC 1.5.1.3). Catalysed by dihydrofolate reductase: HPTL_0909.
* Tetrahydrofolate <=> THF-L-glutamate. ATP + Tetrahydrofolate + L-Glutamate <=> ADP + Orthophosphate + THF-L-glutamate (R00942, EC 6.3.2.17). Catalysed by dihydrofolate synthase / folylpolyglutamate synthase: HPTL_1212.
* Folate => Tetrahydrofolate. Tetrahydrofolate + 2 NADP+ <=> Folate + 2 NADPH + 2 H+ (R00940, EC 1.5.1.3). Catalysed by dihydrofolate reductase: HPTL_0909.
* Dihydrofolate <=> Folate. Dihydrofolate + NADP+ <=> Folate + NADPH + H+ (R02236, EC 1.5.1.3). Catalysed by dihydrofolate reductase: HPTL_0909.
* 4a-Hydroxytetrahydrobiopterin => Dihydrobiopterin. 4a-Hydroxytetrahydrobiopterin <=> Dihydrobiopterin + H2O (R04734, EC 4.2.1.96). Catalysed by 4a-hydroxytetrahydrobiopterin dehydratase: HPTL_1958.
* 7,8-Dihydrobiopterin => Tetrahydrobiopterin. Tetrahydrobiopterin + NADP+ <=> 7,8-Dihydrobiopterin + NADPH + H+ (R11765, EC 1.5.1.3). Catalysed by dihydrofolate reductase: HPTL_0909.
* Molybdoenzyme molybdenum cofactor => Guanylyl molybdenum cofactor. Molybdoenzyme molybdenum cofactor + GTP <=> Guanylyl molybdenum cofactor + Diphosphate (R11581, EC 2.7.7.77). Catalysed by molybdenum cofactor guanylyltransferase: HPTL_2055.
* Chorismate => 4-Amino-4-deoxychorismate. Chorismate + L-Glutamine <=> 4-Amino-4-deoxychorismate + L-Glutamate (R01716, EC 2.6.1.85). Catalysed by para-aminobenzoate synthetase / 4-amino-4-deoxychorismate lyase: HPTL_0939.
* 4-Amino-4-deoxychorismate => 4-Aminobenzoate. 4-Amino-4-deoxychorismate <=> 4-Aminobenzoate + Pyruvate (R05553, EC 4.1.3.38). Catalysed by para-aminobenzoate synthetase / 4-amino-4-deoxychorismate lyase: HPTL_0939.
* THF-polyglutamate <=> THF-polyglutamate. ATP + THF-polyglutamate(n) + L-Glutamate <=> ADP + Orthophosphate + THF-polyglutamate(n+1) (R04241, EC 6.3.2.17). Catalysed by dihydrofolate synthase / folylpolyglutamate synthase: HPTL_1212.

Modules complete in this genome:
* Molybdenum cofactor biosynthesis, GTP => molybdenum cofactor (M00880)
* PreQ1 biosynthesis, GTP => 7-Aminomethyl-7-deazaguanine (M00988)
